# Pantothenate and CoA biosynthesis - Marvinbryantia formatexigens
KEGG pathway mfor00770
Organism: Marvinbryantia formatexigens (Prokaryotes > Bacteria > Clostridia > Marvinbryantia)
Genes are placed on KEGG's reference pathway by orthology. The organism may not use every step.
Only part of this genome's gene assignments is listed here.
Class: Metabolism > Metabolism of cofactors and vitamins

Reactions
- 2-Dehydropantoate <=> (R)-Pantoate. (R)-Pantoate + NADP+ <=> 2-Dehydropantoate + NADPH + H+ (R02472, EC 1.1.1.169). Catalysed by 2-dehydropantoate 2-reductase: NQ534_03335.
- D-4'-Phosphopantothenate => (R)-4'-Phosphopantothenoyl-L-cysteine. CTP + D-4'-Phosphopantothenate + L-Cysteine <=> CMP + Diphosphate + (R)-4'-Phosphopantothenoyl-L-cysteine (R04231, EC 6.3.2.5). Catalysed by phosphopantothenoylcysteine decarboxylase / phosphopantothenate---cysteine ligase: coaBC (NQ534_17775).
- (R)-4'-Phosphopantothenoyl-L-cysteine => Pantetheine 4'-phosphate. (R)-4'-Phosphopantothenoyl-L-cysteine <=> Pantetheine 4'-phosphate + CO2 (R03269, EC 4.1.1.36). Catalysed by phosphopantothenoylcysteine decarboxylase / phosphopantothenate---cysteine ligase: coaBC.
- Pantetheine 4'-phosphate <=> Dephospho-CoA. ATP + Pantetheine 4'-phosphate <=> Diphosphate + Dephospho-CoA (R03035, EC 2.7.7.3). Catalysed by pantetheine-phosphate adenylyltransferase: coaD (NQ534_19980).
- L-Valine <=> 3-Methyl-2-oxobutanoic acid. L-Valine + 2-Oxoglutarate <=> 3-Methyl-2-oxobutanoic acid + L-Glutamate (R01214, EC 2.6.1.42). Catalysed by branched-chain amino acid aminotransferase: NQ534_20945.
- Pantothenate => D-4'-Phosphopantothenate. ATP + Pantothenate <=> ADP + D-4'-Phosphopantothenate (R03018, EC 2.7.1.33). Catalysed by type III pantothenate kinase: NQ534_17785.
- 3-Aminopropanal => beta-Alanine. 3-Aminopropanal + NAD+ + H2O <=> beta-Alanine + NADH + H+ (R00904, EC 1.2.1.3). Catalysed by aldehyde dehydrogenase (NAD+): NQ534_18960.
- Pyruvate => (S)-2-Acetolactate. (S)-2-Acetolactate + CO2 <=> 2 Pyruvate (R00226, EC 2.2.1.6). Catalysed by acetolactate synthase I/II/III large subunit: ilvB (NQ534_01520), ilvB (NQ534_20200); acetolactate synthase I/III small subunit: ilvN (NQ534_01515), ilvN (NQ534_18255).
- (S)-2-Acetolactate => (R)-2,3-Dihydroxy-3-methylbutanoate. (R)-2,3-Dihydroxy-3-methylbutanoate + NADP+ <=> (S)-2-Acetolactate + NADPH + H+ (R04439, EC 1.1.1.86). Catalysed by ketol-acid reductoisomerase: ilvC (NQ534_18260).
- (R)-2,3-Dihydroxy-3-methylbutanoate => 3-Methyl-2-oxobutanoic acid. (R)-2,3-Dihydroxy-3-methylbutanoate <=> 3-Methyl-2-oxobutanoic acid + H2O (R04441, EC 4.2.1.9). Catalysed by dihydroxy-acid dehydratase: NQ534_04050, ilvD (NQ534_20205).
- Pantetheine => Pantetheine 4'-phosphate. ATP + Pantetheine <=> ADP + Pantetheine 4'-phosphate (R02971, EC 2.7.1.33). Catalysed by type III pantothenate kinase: NQ534_17785.
- N-((R)-Pantothenoyl)-L-cysteine => (R)-4'-Phosphopantothenoyl-L-cysteine. ATP + N-((R)-Pantothenoyl)-L-cysteine <=> ADP + (R)-4'-Phosphopantothenoyl-L-cysteine (R04391, EC 2.7.1.33). Catalysed by type III pantothenate kinase: NQ534_17785.

Modules complete in this genome
- Valine/isoleucine biosynthesis, pyruvate => valine / 2-oxobutanoate => isoleucine (M00019)
